Riboflavin biosynthesis in Pseudidiomarina homiensis

Class: Cofactor biosynthesis. Proteins placed by automatic annotation (unreviewed entries).

Sub-pathway: 2-hydroxy-3-oxobutyl phosphate from D-ribulose 5-phosphate
Step 1 of 1: 3,4-dihydroxy-2-butanone-4-phosphate synthase (EC 4.1.99.12). Genes: ribB (CWI70_04265, A0A432Y4U7)
  D-ribulose 5-phosphate = (2S)-2-hydroxy-3-oxobutyl phosphate + formate + H(+) [RHEA:18457]

Sub-pathway: 5-amino-6-(D-ribitylamino)uracil from GTP
Step 2 of 4: diaminohydroxyphosphoribosylaminopyrimidine deaminase (EC 3.5.4.26); 5-amino-6-(5-phosphoribosylamino)uracil reductase (EC 1.1.1.193). Genes: ribD (CWI70_04270, A0A432Y561)
  2,5-diamino-6-hydroxy-4-(5-phosphoribosylamino)-pyrimidine + H2O + H(+) = 5-amino-6-(5-phospho-D-ribosylamino)uracil + NH4(+) [RHEA:21868]
  5-amino-6-(5-phospho-D-ribitylamino)uracil + NADP(+) = 5-amino-6-(5-phospho-D-ribosylamino)uracil + NADPH + H(+) [RHEA:17845]

Sub-pathway: riboflavin from 2-hydroxy-3-oxobutyl phosphate and 5-amino-6-(D-ribitylamino)uracil
Step 1 of 2: 6,7-dimethyl-8-ribityllumazine synthase (EC 2.5.1.78). Genes: ribH (CWI70_11445, A0A432XUC1)
  (2S)-2-hydroxy-3-oxobutyl phosphate + 5-amino-6-(D-ribitylamino)uracil = 6,7-dimethyl-8-(1-D-ribityl)lumazine + phosphate + 2 H2O + H(+) [RHEA:26152]
